One subsystem of ecModel_batch (Yeast-Species-GEMs, ec_Lachancea_thermotolerans_GEM), a genome-scale metabolic model of Lachancea thermotolerans: 906 reactions and 38 genes (part 7 of 8).

reaction | equation | compartment | EC | gene rule | PMID
MLCL (1-16:0, 2-16:1, 4-16:1):PC (1-16:0, 2-16:1) acyltransferase, mitochondrial membrane (reversible) | cardiolipin (1-16:0, 2-16:1, 3-16:1, 4-16:1) + 1-acylglycerophosphocholine (16:0) => monolysocardiolipin (1-16:0, 2-16:1, 4-16:1) + phosphatidylcholine (1-16:0, 2-16:1) | mitochondrial membrane | 2.3.1.23 | TAZ1 [C5DJ90_LACTC] | -
MLCL (1-16:0, 2-16:1, 4-16:1):PC (1-16:1, 2-16:1) acyltransferase, mitochondrial membrane | monolysocardiolipin (1-16:0, 2-16:1, 4-16:1) + phosphatidylcholine (1-16:1, 2-16:1) => cardiolipin (1-16:0, 2-16:1, 3-16:1, 4-16:1) + 1-acylglycerophosphocholine (16:1) | mitochondrial membrane | 2.3.1.23 | TAZ1 [C5DJ90_LACTC] | -
MLCL (1-16:0, 2-16:1, 4-16:1):PC (1-16:1, 2-16:1) acyltransferase, mitochondrial membrane (reversible) | cardiolipin (1-16:0, 2-16:1, 3-16:1, 4-16:1) + 1-acylglycerophosphocholine (16:1) => monolysocardiolipin (1-16:0, 2-16:1, 4-16:1) + phosphatidylcholine (1-16:1, 2-16:1) | mitochondrial membrane | 2.3.1.23 | TAZ1 [C5DJ90_LACTC] | -
MLCL (1-16:0, 2-16:1, 4-16:1):PC (1-18:0, 2-16:1) acyltransferase, mitochondrial membrane | monolysocardiolipin (1-16:0, 2-16:1, 4-16:1) + phosphatidylcholine (1-18:0, 2-16:1) => cardiolipin (1-16:0, 2-16:1, 3-16:1, 4-16:1) + 1-acylglycerophosphocholine (18:0) | mitochondrial membrane | 2.3.1.23 | TAZ1 [C5DJ90_LACTC] | -
MLCL (1-16:0, 2-16:1, 4-16:1):PC (1-18:0, 2-16:1) acyltransferase, mitochondrial membrane (reversible) | cardiolipin (1-16:0, 2-16:1, 3-16:1, 4-16:1) + 1-acylglycerophosphocholine (18:0) => monolysocardiolipin (1-16:0, 2-16:1, 4-16:1) + phosphatidylcholine (1-18:0, 2-16:1) | mitochondrial membrane | 2.3.1.23 | TAZ1 [C5DJ90_LACTC] | -
MLCL (1-16:0, 2-16:1, 4-16:1):PC (1-18:1, 2-16:1) acyltransferase, mitochondrial membrane | monolysocardiolipin (1-16:0, 2-16:1, 4-16:1) + phosphatidylcholine (1-18:1, 2-16:1) => cardiolipin (1-16:0, 2-16:1, 3-16:1, 4-16:1) + 1-acylglycerophosphocholine (18:1) | mitochondrial membrane | 2.3.1.23 | TAZ1 [C5DJ90_LACTC] | -
MLCL (1-16:0, 2-16:1, 4-16:1):PC (1-18:1, 2-16:1) acyltransferase, mitochondrial membrane (reversible) | cardiolipin (1-16:0, 2-16:1, 3-16:1, 4-16:1) + 1-acylglycerophosphocholine (18:1) => monolysocardiolipin (1-16:0, 2-16:1, 4-16:1) + phosphatidylcholine (1-18:1, 2-16:1) | mitochondrial membrane | 2.3.1.23 | TAZ1 [C5DJ90_LACTC] | -
MLCL (1-16:0, 2-16:1, 4-16:1):PC (1-16:0, 2-18:1) acyltransferase, mitochondrial membrane | monolysocardiolipin (1-16:0, 2-16:1, 4-16:1) + phosphatidylcholine (1-16:0, 2-18:1) => cardiolipin (1-16:0, 2-16:1, 3-18:1, 4-16:1) + 1-acylglycerophosphocholine (16:0) | mitochondrial membrane | 2.3.1.23 | TAZ1 [C5DJ90_LACTC] | -
MLCL (1-16:0, 2-16:1, 4-16:1):PC (1-16:1, 2-18:1) acyltransferase, mitochondrial membrane (reversible) | cardiolipin (1-16:0, 2-16:1, 3-18:1, 4-16:1) + 1-acylglycerophosphocholine (16:1) => monolysocardiolipin (1-16:0, 2-16:1, 4-16:1) + phosphatidylcholine (1-16:1, 2-18:1) | mitochondrial membrane | 2.3.1.23 | TAZ1 [C5DJ90_LACTC] | -
MLCL (1-16:0, 2-16:1, 4-16:1):PC (1-16:1, 2-18:1) acyltransferase, mitochondrial membrane | monolysocardiolipin (1-16:0, 2-16:1, 4-16:1) + phosphatidylcholine (1-16:1, 2-18:1) => cardiolipin (1-16:0, 2-16:1, 3-18:1, 4-16:1) + 1-acylglycerophosphocholine (16:1) | mitochondrial membrane | 2.3.1.23 | TAZ1 [C5DJ90_LACTC] | -
MLCL (1-16:0, 2-16:1, 4-16:1):PC (1-18:0, 2-18:1) acyltransferase, mitochondrial membrane (reversible) | cardiolipin (1-16:0, 2-16:1, 3-18:1, 4-16:1) + 1-acylglycerophosphocholine (18:0) => monolysocardiolipin (1-16:0, 2-16:1, 4-16:1) + phosphatidylcholine (1-18:0, 2-18:1) | mitochondrial membrane | 2.3.1.23 | TAZ1 [C5DJ90_LACTC] | -
MLCL (1-16:0, 2-16:1, 4-16:1):PC (1-18:1, 2-18:1) acyltransferase, mitochondrial membrane | monolysocardiolipin (1-16:0, 2-16:1, 4-16:1) + phosphatidylcholine (1-18:1, 2-18:1) => cardiolipin (1-16:0, 2-16:1, 3-18:1, 4-16:1) + 1-acylglycerophosphocholine (18:1) | mitochondrial membrane | 2.3.1.23 | TAZ1 [C5DJ90_LACTC] | -
MLCL (1-16:0, 2-16:1, 4-16:1):PC (1-18:1, 2-18:1) acyltransferase, mitochondrial membrane (reversible) | cardiolipin (1-16:0, 2-16:1, 3-18:1, 4-16:1) + 1-acylglycerophosphocholine (18:1) => monolysocardiolipin (1-16:0, 2-16:1, 4-16:1) + phosphatidylcholine (1-18:1, 2-18:1) | mitochondrial membrane | 2.3.1.23 | TAZ1 [C5DJ90_LACTC] | -
MLCL (2-18:1, 3-16:0, 4-18:1):PC (1-18:1, 2-18:1) acyltransferase, mitochondrial membrane | monolysocardiolipin (2-18:1, 3-16:0, 4-18:1) + phosphatidylcholine (1-18:1, 2-18:1) => 1-acylglycerophosphocholine (18:1) + cardiolipin (1-18:1, 2-18:1, 3-16:0, 4-18:1) | mitochondrial membrane | 2.3.1.23 | TAZ1 [C5DJ90_LACTC] | -
MLCL (2-18:1, 3-18:1, 4-16:1):PC (1-18:1, 2-18:1) acyltransferase, mitochondrial membrane (reversible) | 1-acylglycerophosphocholine (18:1) + cardiolipin (1-18:1, 2-18:1, 3-18:1, 4-16:1) => monolysocardiolipin (2-18:1, 3-18:1, 4-16:1) + phosphatidylcholine (1-18:1, 2-18:1) | mitochondrial membrane | 2.3.1.23 | TAZ1 [C5DJ90_LACTC] | -
MLCL (2-18:1, 3-16:1, 4-18:1):PC (1-18:1, 2-18:1) acyltransferase, mitochondrial membrane | monolysocardiolipin (2-18:1, 3-16:1, 4-18:1) + phosphatidylcholine (1-18:1, 2-18:1) => 1-acylglycerophosphocholine (18:1) + cardiolipin (1-18:1, 2-18:1, 3-16:1, 4-18:1) | mitochondrial membrane | 2.3.1.23 | TAZ1 [C5DJ90_LACTC] | -
MLCL (2-18:1, 3-16:0, 4-18:1):PC (1-18:1, 2-18:1) acyltransferase, mitochondrial membrane (reversible) | 1-acylglycerophosphocholine (18:1) + cardiolipin (1-18:1, 2-18:1, 3-16:0, 4-18:1) => monolysocardiolipin (2-18:1, 3-16:0, 4-18:1) + phosphatidylcholine (1-18:1, 2-18:1) | mitochondrial membrane | 2.3.1.23 | TAZ1 [C5DJ90_LACTC] | -
MLCL (1-16:0, 2-16:1, 4-18:1):PC (1-18:1, 2-18:1) acyltransferase, mitochondrial membrane | monolysocardiolipin (1-16:0, 2-16:1, 4-18:1) + phosphatidylcholine (1-18:1, 2-18:1) => 1-acylglycerophosphocholine (18:1) + cardiolipin (1-16:0, 2-16:1, 3-18:1, 4-18:1) | mitochondrial membrane | 2.3.1.23 | TAZ1 [C5DJ90_LACTC] | -
MLCL (2-18:1, 3-16:1, 4-18:1):PC (1-18:1, 2-18:1) acyltransferase, mitochondrial membrane (reversible) | 1-acylglycerophosphocholine (18:1) + cardiolipin (1-18:1, 2-18:1, 3-16:1, 4-18:1) => monolysocardiolipin (2-18:1, 3-16:1, 4-18:1) + phosphatidylcholine (1-18:1, 2-18:1) | mitochondrial membrane | 2.3.1.23 | TAZ1 [C5DJ90_LACTC] | -
MLCL (2-18:1, 3-16:1, 4-18:1):PC (1-16:0, 2-18:1) acyltransferase, mitochondrial membrane | monolysocardiolipin (2-18:1, 3-16:1, 4-18:1) + phosphatidylcholine (1-16:0, 2-18:1) => 1-acylglycerophosphocholine (16:0) + cardiolipin (1-18:1, 2-18:1, 3-16:1, 4-18:1) | mitochondrial membrane | 2.3.1.23 | TAZ1 [C5DJ90_LACTC] | -
MLCL (2-18:1, 3-16:1, 4-18:1):PC (1-16:0, 2-18:1) acyltransferase, mitochondrial membrane (reversible) | 1-acylglycerophosphocholine (16:0) + cardiolipin (1-18:1, 2-18:1, 3-16:1, 4-18:1) => monolysocardiolipin (2-18:1, 3-16:1, 4-18:1) + phosphatidylcholine (1-16:0, 2-18:1) | mitochondrial membrane | 2.3.1.23 | TAZ1 [C5DJ90_LACTC] | -
MLCL (2-18:1, 3-16:1, 4-18:1):PC (1-16:1, 2-18:1) acyltransferase, mitochondrial membrane | monolysocardiolipin (2-18:1, 3-16:1, 4-18:1) + phosphatidylcholine (1-16:1, 2-18:1) => 1-acylglycerophosphocholine (16:1) + cardiolipin (1-18:1, 2-18:1, 3-16:1, 4-18:1) | mitochondrial membrane | 2.3.1.23 | TAZ1 [C5DJ90_LACTC] | -
MLCL (2-18:1, 3-16:1, 4-18:1):PC (1-16:1, 2-18:1) acyltransferase, mitochondrial membrane (reversible) | 1-acylglycerophosphocholine (16:1) + cardiolipin (1-18:1, 2-18:1, 3-16:1, 4-18:1) => monolysocardiolipin (2-18:1, 3-16:1, 4-18:1) + phosphatidylcholine (1-16:1, 2-18:1) | mitochondrial membrane | 2.3.1.23 | TAZ1 [C5DJ90_LACTC] | -
MLCL (1-16:0, 2-16:1, 4-18:1):PC (1-16:1, 2-18:1) acyltransferase, mitochondrial membrane | monolysocardiolipin (1-16:0, 2-16:1, 4-18:1) + phosphatidylcholine (1-16:1, 2-18:1) => 1-acylglycerophosphocholine (16:1) + cardiolipin (1-16:0, 2-16:1, 3-18:1, 4-18:1) | mitochondrial membrane | 2.3.1.23 | TAZ1 [C5DJ90_LACTC] | -
MLCL (1-16:0, 2-16:1, 4-18:1):PC (1-16:1, 2-16:1) acyltransferase, mitochondrial membrane (reversible) | cardiolipin (1-16:0, 2-16:1, 3-16:1, 4-18:1) + 1-acylglycerophosphocholine (16:1) => monolysocardiolipin (1-16:0, 2-16:1, 4-18:1) + phosphatidylcholine (1-16:1, 2-16:1) | mitochondrial membrane | 2.3.1.23 | TAZ1 [C5DJ90_LACTC] | -
MLCL (1-16:0, 2-16:1, 4-18:1):PC (1-16:0, 2-16:1) acyltransferase, mitochondrial membrane | monolysocardiolipin (1-16:0, 2-16:1, 4-18:1) + phosphatidylcholine (1-16:0, 2-16:1) => cardiolipin (1-16:0, 2-16:1, 3-16:1, 4-18:1) + 1-acylglycerophosphocholine (16:0) | mitochondrial membrane | 2.3.1.23 | TAZ1 [C5DJ90_LACTC] | -
CL (1-16:0, 2-16:1, 3-16:1, 4-18:1) phospholipase (1-position), mitochondrial membrane | H2O + cardiolipin (1-16:0, 2-16:1, 3-16:1, 4-18:1) => H+ + palmitate + monolysocardiolipin (2-16:1, 3-16:1, 4-18:1) | mitochondrial membrane | 3.5.1.- | CLD1 [C5DIN7_LACTC] | -
MLCL (1-16:0, 2-16:1, 4-18:1):PC (1-16:0, 2-16:1) acyltransferase, mitochondrial membrane (reversible) | cardiolipin (1-16:0, 2-16:1, 3-16:1, 4-18:1) + 1-acylglycerophosphocholine (16:0) => monolysocardiolipin (1-16:0, 2-16:1, 4-18:1) + phosphatidylcholine (1-16:0, 2-16:1) | mitochondrial membrane | 2.3.1.23 | TAZ1 [C5DJ90_LACTC] | -
MLCL (1-16:0, 2-16:1, 4-18:1):PC (1-16:1, 2-16:1) acyltransferase, mitochondrial membrane | monolysocardiolipin (1-16:0, 2-16:1, 4-18:1) + phosphatidylcholine (1-16:1, 2-16:1) => cardiolipin (1-16:0, 2-16:1, 3-16:1, 4-18:1) + 1-acylglycerophosphocholine (16:1) | mitochondrial membrane | 2.3.1.23 | TAZ1 [C5DJ90_LACTC] | -
MLCL (1-16:0, 2-16:1, 4-18:1):PC (1-18:0, 2-16:1) acyltransferase, mitochondrial membrane (reversible) | cardiolipin (1-16:0, 2-16:1, 3-16:1, 4-18:1) + 1-acylglycerophosphocholine (18:0) => monolysocardiolipin (1-16:0, 2-16:1, 4-18:1) + phosphatidylcholine (1-18:0, 2-16:1) | mitochondrial membrane | 2.3.1.23 | TAZ1 [C5DJ90_LACTC] | -
MLCL (1-16:0, 2-16:1, 4-18:1):PC (1-18:0, 2-16:1) acyltransferase, mitochondrial membrane | monolysocardiolipin (1-16:0, 2-16:1, 4-18:1) + phosphatidylcholine (1-18:0, 2-16:1) => cardiolipin (1-16:0, 2-16:1, 3-16:1, 4-18:1) + 1-acylglycerophosphocholine (18:0) | mitochondrial membrane | 2.3.1.23 | TAZ1 [C5DJ90_LACTC] | -
MLCL (1-16:0, 2-16:1, 4-18:1):PC (1-18:1, 2-16:1) acyltransferase, mitochondrial membrane (reversible) | cardiolipin (1-16:0, 2-16:1, 3-16:1, 4-18:1) + 1-acylglycerophosphocholine (18:1) => monolysocardiolipin (1-16:0, 2-16:1, 4-18:1) + phosphatidylcholine (1-18:1, 2-16:1) | mitochondrial membrane | 2.3.1.23 | TAZ1 [C5DJ90_LACTC] | -
MLCL (1-16:0, 2-16:1, 4-18:1):PC (1-18:1, 2-16:1) acyltransferase, mitochondrial membrane | monolysocardiolipin (1-16:0, 2-16:1, 4-18:1) + phosphatidylcholine (1-18:1, 2-16:1) => cardiolipin (1-16:0, 2-16:1, 3-16:1, 4-18:1) + 1-acylglycerophosphocholine (18:1) | mitochondrial membrane | 2.3.1.23 | TAZ1 [C5DJ90_LACTC] | -
MLCL (1-16:0, 2-16:1, 4-18:1):PC (1-18:1, 2-18:1) acyltransferase, mitochondrial membrane (reversible) | 1-acylglycerophosphocholine (18:1) + cardiolipin (1-16:0, 2-16:1, 3-18:1, 4-18:1) => monolysocardiolipin (1-16:0, 2-16:1, 4-18:1) + phosphatidylcholine (1-18:1, 2-18:1) | mitochondrial membrane | 2.3.1.23 | TAZ1 [C5DJ90_LACTC] | -
MLCL (1-16:0, 2-16:1, 4-18:1):PC (1-16:0, 2-18:1) acyltransferase, mitochondrial membrane | monolysocardiolipin (1-16:0, 2-16:1, 4-18:1) + phosphatidylcholine (1-16:0, 2-18:1) => 1-acylglycerophosphocholine (16:0) + cardiolipin (1-16:0, 2-16:1, 3-18:1, 4-18:1) | mitochondrial membrane | 2.3.1.23 | TAZ1 [C5DJ90_LACTC] | -
MLCL (1-16:0, 2-16:1, 4-18:1):PC (1-16:0, 2-18:1) acyltransferase, mitochondrial membrane (reversible) | 1-acylglycerophosphocholine (16:0) + cardiolipin (1-16:0, 2-16:1, 3-18:1, 4-18:1) => monolysocardiolipin (1-16:0, 2-16:1, 4-18:1) + phosphatidylcholine (1-16:0, 2-18:1) | mitochondrial membrane | 2.3.1.23 | TAZ1 [C5DJ90_LACTC] | -
MLCL (1-16:0, 2-16:1, 4-18:1):PC (1-18:0, 2-18:1) acyltransferase, mitochondrial membrane | monolysocardiolipin (1-16:0, 2-16:1, 4-18:1) + phosphatidylcholine (1-18:0, 2-18:1) => 1-acylglycerophosphocholine (18:0) + cardiolipin (1-16:0, 2-16:1, 3-18:1, 4-18:1) | mitochondrial membrane | 2.3.1.23 | TAZ1 [C5DJ90_LACTC] | -
MLCL (2-18:1, 3-16:0, 4-18:1):PC (1-18:0, 2-18:1) acyltransferase, mitochondrial membrane (reversible) | 1-acylglycerophosphocholine (18:0) + cardiolipin (1-18:1, 2-18:1, 3-16:0, 4-18:1) => monolysocardiolipin (2-18:1, 3-16:0, 4-18:1) + phosphatidylcholine (1-18:0, 2-18:1) | mitochondrial membrane | 2.3.1.23 | TAZ1 [C5DJ90_LACTC] | -
MLCL (1-16:1, 2-16:1, 4-18:1):PC (1-18:0, 2-18:1) acyltransferase, mitochondrial membrane | monolysocardiolipin (1-16:1, 2-16:1, 4-18:1) + phosphatidylcholine (1-18:0, 2-18:1) => 1-acylglycerophosphocholine (18:0) + cardiolipin (1-16:1, 2-16:1, 3-18:1, 4-18:1) | mitochondrial membrane | 2.3.1.23 | TAZ1 [C5DJ90_LACTC] | -
MLCL (2-18:1, 3-16:1, 4-18:1):PC (1-18:0, 2-18:1) acyltransferase, mitochondrial membrane (reversible) | 1-acylglycerophosphocholine (18:0) + cardiolipin (1-18:1, 2-18:1, 3-16:1, 4-18:1) => monolysocardiolipin (2-18:1, 3-16:1, 4-18:1) + phosphatidylcholine (1-18:0, 2-18:1) | mitochondrial membrane | 2.3.1.23 | TAZ1 [C5DJ90_LACTC] | -
MLCL (1-18:0, 2-16:1, 4-16:1):PC (1-18:0, 2-18:1) acyltransferase, mitochondrial membrane | monolysocardiolipin (1-18:0, 2-16:1, 4-16:1) + phosphatidylcholine (1-18:0, 2-18:1) => cardiolipin (1-18:0, 2-16:1, 3-18:1, 4-16:1) + 1-acylglycerophosphocholine (18:0) | mitochondrial membrane | 2.3.1.23 | TAZ1 [C5DJ90_LACTC] | -
CL (1-18:0, 2-16:1, 3-18:1, 4-16:1) phospholipase (1-position), mitochondrial membrane | H2O + cardiolipin (1-18:0, 2-16:1, 3-18:1, 4-16:1) => H+ + monolysocardiolipin (2-16:1, 3-18:1, 4-16:1) + stearate | mitochondrial membrane | 3.5.1.- | CLD1 [C5DIN7_LACTC] | -
MLCL (1-18:0, 2-16:1, 4-16:1):PC (1-16:0, 2-18:1) acyltransferase, mitochondrial membrane (reversible) | cardiolipin (1-18:0, 2-16:1, 3-18:1, 4-16:1) + 1-acylglycerophosphocholine (16:0) => monolysocardiolipin (1-18:0, 2-16:1, 4-16:1) + phosphatidylcholine (1-16:0, 2-18:1) | mitochondrial membrane | 2.3.1.23 | TAZ1 [C5DJ90_LACTC] | -
MLCL (1-18:0, 2-16:1, 4-16:1):PC (1-16:0, 2-16:1) acyltransferase, mitochondrial membrane | monolysocardiolipin (1-18:0, 2-16:1, 4-16:1) + phosphatidylcholine (1-16:0, 2-16:1) => cardiolipin (1-18:0, 2-16:1, 3-16:1, 4-16:1) + 1-acylglycerophosphocholine (16:0) | mitochondrial membrane | 2.3.1.23 | TAZ1 [C5DJ90_LACTC] | -
CL (1-18:0, 2-16:1, 3-16:1, 4-16:1) phospholipase (1-position), mitochondrial membrane | H2O + cardiolipin (1-18:0, 2-16:1, 3-16:1, 4-16:1) => H+ + monolysocardiolipin (2-16:1, 3-16:1, 4-16:1) + stearate | mitochondrial membrane | 3.5.1.- | CLD1 [C5DIN7_LACTC] | -
MLCL (1-18:0, 2-16:1, 4-16:1):PC (1-16:0, 2-16:1) acyltransferase, mitochondrial membrane (reversible) | cardiolipin (1-18:0, 2-16:1, 3-16:1, 4-16:1) + 1-acylglycerophosphocholine (16:0) => monolysocardiolipin (1-18:0, 2-16:1, 4-16:1) + phosphatidylcholine (1-16:0, 2-16:1) | mitochondrial membrane | 2.3.1.23 | TAZ1 [C5DJ90_LACTC] | -
MLCL (1-18:0, 2-16:1, 4-16:1):PC (1-16:1, 2-16:1) acyltransferase, mitochondrial membrane | monolysocardiolipin (1-18:0, 2-16:1, 4-16:1) + phosphatidylcholine (1-16:1, 2-16:1) => cardiolipin (1-18:0, 2-16:1, 3-16:1, 4-16:1) + 1-acylglycerophosphocholine (16:1) | mitochondrial membrane | 2.3.1.23 | TAZ1 [C5DJ90_LACTC] | -
MLCL (1-18:0, 2-16:1, 4-16:1):PC (1-16:1, 2-16:1) acyltransferase, mitochondrial membrane (reversible) | cardiolipin (1-18:0, 2-16:1, 3-16:1, 4-16:1) + 1-acylglycerophosphocholine (16:1) => monolysocardiolipin (1-18:0, 2-16:1, 4-16:1) + phosphatidylcholine (1-16:1, 2-16:1) | mitochondrial membrane | 2.3.1.23 | TAZ1 [C5DJ90_LACTC] | -
MLCL (1-18:0, 2-16:1, 4-16:1):PC (1-18:0, 2-16:1) acyltransferase, mitochondrial membrane | monolysocardiolipin (1-18:0, 2-16:1, 4-16:1) + phosphatidylcholine (1-18:0, 2-16:1) => cardiolipin (1-18:0, 2-16:1, 3-16:1, 4-16:1) + 1-acylglycerophosphocholine (18:0) | mitochondrial membrane | 2.3.1.23 | TAZ1 [C5DJ90_LACTC] | -
MLCL (1-18:0, 2-16:1, 4-16:1):PC (1-18:0, 2-16:1) acyltransferase, mitochondrial membrane (reversible) | cardiolipin (1-18:0, 2-16:1, 3-16:1, 4-16:1) + 1-acylglycerophosphocholine (18:0) => monolysocardiolipin (1-18:0, 2-16:1, 4-16:1) + phosphatidylcholine (1-18:0, 2-16:1) | mitochondrial membrane | 2.3.1.23 | TAZ1 [C5DJ90_LACTC] | -
MLCL (1-18:0, 2-16:1, 4-16:1):PC (1-18:1, 2-16:1) acyltransferase, mitochondrial membrane | monolysocardiolipin (1-18:0, 2-16:1, 4-16:1) + phosphatidylcholine (1-18:1, 2-16:1) => cardiolipin (1-18:0, 2-16:1, 3-16:1, 4-16:1) + 1-acylglycerophosphocholine (18:1) | mitochondrial membrane | 2.3.1.23 | TAZ1 [C5DJ90_LACTC] | -
MLCL (1-18:0, 2-16:1, 4-16:1):PC (1-18:1, 2-16:1) acyltransferase, mitochondrial membrane (reversible) | cardiolipin (1-18:0, 2-16:1, 3-16:1, 4-16:1) + 1-acylglycerophosphocholine (18:1) => monolysocardiolipin (1-18:0, 2-16:1, 4-16:1) + phosphatidylcholine (1-18:1, 2-16:1) | mitochondrial membrane | 2.3.1.23 | TAZ1 [C5DJ90_LACTC] | -
MLCL (1-18:0, 2-16:1, 4-16:1):PC (1-16:0, 2-18:1) acyltransferase, mitochondrial membrane | monolysocardiolipin (1-18:0, 2-16:1, 4-16:1) + phosphatidylcholine (1-16:0, 2-18:1) => cardiolipin (1-18:0, 2-16:1, 3-18:1, 4-16:1) + 1-acylglycerophosphocholine (16:0) | mitochondrial membrane | 2.3.1.23 | TAZ1 [C5DJ90_LACTC] | -
MLCL (1-18:0, 2-16:1, 4-16:1):PC (1-16:1, 2-18:1) acyltransferase, mitochondrial membrane (reversible) | cardiolipin (1-18:0, 2-16:1, 3-18:1, 4-16:1) + 1-acylglycerophosphocholine (16:1) => monolysocardiolipin (1-18:0, 2-16:1, 4-16:1) + phosphatidylcholine (1-16:1, 2-18:1) | mitochondrial membrane | 2.3.1.23 | TAZ1 [C5DJ90_LACTC] | -
MLCL (1-18:0, 2-16:1, 4-16:1):PC (1-16:1, 2-18:1) acyltransferase, mitochondrial membrane | monolysocardiolipin (1-18:0, 2-16:1, 4-16:1) + phosphatidylcholine (1-16:1, 2-18:1) => cardiolipin (1-18:0, 2-16:1, 3-18:1, 4-16:1) + 1-acylglycerophosphocholine (16:1) | mitochondrial membrane | 2.3.1.23 | TAZ1 [C5DJ90_LACTC] | -
MLCL (1-18:0, 2-16:1, 4-16:1):PC (1-18:0, 2-18:1) acyltransferase, mitochondrial membrane (reversible) | cardiolipin (1-18:0, 2-16:1, 3-18:1, 4-16:1) + 1-acylglycerophosphocholine (18:0) => monolysocardiolipin (1-18:0, 2-16:1, 4-16:1) + phosphatidylcholine (1-18:0, 2-18:1) | mitochondrial membrane | 2.3.1.23 | TAZ1 [C5DJ90_LACTC] | -
MLCL (1-18:0, 2-16:1, 4-16:1):PC (1-18:1, 2-18:1) acyltransferase, mitochondrial membrane | monolysocardiolipin (1-18:0, 2-16:1, 4-16:1) + phosphatidylcholine (1-18:1, 2-18:1) => cardiolipin (1-18:0, 2-16:1, 3-18:1, 4-16:1) + 1-acylglycerophosphocholine (18:1) | mitochondrial membrane | 2.3.1.23 | TAZ1 [C5DJ90_LACTC] | -
MLCL (1-18:0, 2-16:1, 4-16:1):PC (1-18:1, 2-18:1) acyltransferase, mitochondrial membrane (reversible) | cardiolipin (1-18:0, 2-16:1, 3-18:1, 4-16:1) + 1-acylglycerophosphocholine (18:1) => monolysocardiolipin (1-18:0, 2-16:1, 4-16:1) + phosphatidylcholine (1-18:1, 2-18:1) | mitochondrial membrane | 2.3.1.23 | TAZ1 [C5DJ90_LACTC] | -
MLCL (1-16:1, 2-16:1, 4-18:1):PC (1-18:1, 2-18:1) acyltransferase, mitochondrial membrane | monolysocardiolipin (1-16:1, 2-16:1, 4-18:1) + phosphatidylcholine (1-18:1, 2-18:1) => 1-acylglycerophosphocholine (18:1) + cardiolipin (1-16:1, 2-16:1, 3-18:1, 4-18:1) | mitochondrial membrane | 2.3.1.23 | TAZ1 [C5DJ90_LACTC] | -
MLCL (1-16:1, 2-16:1, 4-18:1):PC (1-18:1, 2-18:1) acyltransferase, mitochondrial membrane (reversible) | 1-acylglycerophosphocholine (18:1) + cardiolipin (1-16:1, 2-16:1, 3-18:1, 4-18:1) => monolysocardiolipin (1-16:1, 2-16:1, 4-18:1) + phosphatidylcholine (1-18:1, 2-18:1) | mitochondrial membrane | 2.3.1.23 | TAZ1 [C5DJ90_LACTC] | -
MLCL (1-16:1, 2-16:1, 4-18:1):PC (1-16:1, 2-18:1) acyltransferase, mitochondrial membrane | monolysocardiolipin (1-16:1, 2-16:1, 4-18:1) + phosphatidylcholine (1-16:1, 2-18:1) => 1-acylglycerophosphocholine (16:1) + cardiolipin (1-16:1, 2-16:1, 3-18:1, 4-18:1) | mitochondrial membrane | 2.3.1.23 | TAZ1 [C5DJ90_LACTC] | -
MLCL (1-16:0, 2-16:1, 4-18:1):PC (1-16:1, 2-18:1) acyltransferase, mitochondrial membrane (reversible) | 1-acylglycerophosphocholine (16:1) + cardiolipin (1-16:0, 2-16:1, 3-18:1, 4-18:1) => monolysocardiolipin (1-16:0, 2-16:1, 4-18:1) + phosphatidylcholine (1-16:1, 2-18:1) | mitochondrial membrane | 2.3.1.23 | TAZ1 [C5DJ90_LACTC] | -
MLCL (1-18:0, 2-16:1, 4-18:1):PC (1-16:1, 2-18:1) acyltransferase, mitochondrial membrane | monolysocardiolipin (1-18:0, 2-16:1, 4-18:1) + phosphatidylcholine (1-16:1, 2-18:1) => 1-acylglycerophosphocholine (16:1) + cardiolipin (1-18:0, 2-16:1, 3-18:1, 4-18:1) | mitochondrial membrane | 2.3.1.23 | TAZ1 [C5DJ90_LACTC] | -
MLCL (1-16:1, 2-16:1, 4-18:1):PC (1-16:1, 2-18:1) acyltransferase, mitochondrial membrane (reversible) | 1-acylglycerophosphocholine (16:1) + cardiolipin (1-16:1, 2-16:1, 3-18:1, 4-18:1) => monolysocardiolipin (1-16:1, 2-16:1, 4-18:1) + phosphatidylcholine (1-16:1, 2-18:1) | mitochondrial membrane | 2.3.1.23 | TAZ1 [C5DJ90_LACTC] | -
MLCL (1-18:1, 2-16:1, 4-18:1):PC (1-16:1, 2-18:1) acyltransferase, mitochondrial membrane | monolysocardiolipin (1-18:1, 2-16:1, 4-18:1) + phosphatidylcholine (1-16:1, 2-18:1) => 1-acylglycerophosphocholine (16:1) + cardiolipin (1-18:1, 2-16:1, 3-18:1, 4-18:1) | mitochondrial membrane | 2.3.1.23 | TAZ1 [C5DJ90_LACTC] | -
MLCL (1-18:0, 2-16:1, 4-18:1):PC (1-16:1, 2-16:1) acyltransferase, mitochondrial membrane (reversible) | cardiolipin (1-18:0, 2-16:1, 3-16:1, 4-18:1) + 1-acylglycerophosphocholine (16:1) => monolysocardiolipin (1-18:0, 2-16:1, 4-18:1) + phosphatidylcholine (1-16:1, 2-16:1) | mitochondrial membrane | 2.3.1.23 | TAZ1 [C5DJ90_LACTC] | -
MLCL (1-18:0, 2-16:1, 4-18:1):PC (1-16:0, 2-16:1) acyltransferase, mitochondrial membrane | monolysocardiolipin (1-18:0, 2-16:1, 4-18:1) + phosphatidylcholine (1-16:0, 2-16:1) => cardiolipin (1-18:0, 2-16:1, 3-16:1, 4-18:1) + 1-acylglycerophosphocholine (16:0) | mitochondrial membrane | 2.3.1.23 | TAZ1 [C5DJ90_LACTC] | -
CL (1-18:0, 2-16:1, 3-16:1, 4-18:1) phospholipase (1-position), mitochondrial membrane | H2O + cardiolipin (1-18:0, 2-16:1, 3-16:1, 4-18:1) => H+ + monolysocardiolipin (2-16:1, 3-16:1, 4-18:1) + stearate | mitochondrial membrane | 3.5.1.- | CLD1 [C5DIN7_LACTC] | -
MLCL (1-18:0, 2-16:1, 4-18:1):PC (1-16:0, 2-16:1) acyltransferase, mitochondrial membrane (reversible) | cardiolipin (1-18:0, 2-16:1, 3-16:1, 4-18:1) + 1-acylglycerophosphocholine (16:0) => monolysocardiolipin (1-18:0, 2-16:1, 4-18:1) + phosphatidylcholine (1-16:0, 2-16:1) | mitochondrial membrane | 2.3.1.23 | TAZ1 [C5DJ90_LACTC] | -
MLCL (1-18:0, 2-16:1, 4-18:1):PC (1-16:1, 2-16:1) acyltransferase, mitochondrial membrane | monolysocardiolipin (1-18:0, 2-16:1, 4-18:1) + phosphatidylcholine (1-16:1, 2-16:1) => cardiolipin (1-18:0, 2-16:1, 3-16:1, 4-18:1) + 1-acylglycerophosphocholine (16:1) | mitochondrial membrane | 2.3.1.23 | TAZ1 [C5DJ90_LACTC] | -
MLCL (1-18:0, 2-16:1, 4-18:1):PC (1-18:0, 2-16:1) acyltransferase, mitochondrial membrane (reversible) | cardiolipin (1-18:0, 2-16:1, 3-16:1, 4-18:1) + 1-acylglycerophosphocholine (18:0) => monolysocardiolipin (1-18:0, 2-16:1, 4-18:1) + phosphatidylcholine (1-18:0, 2-16:1) | mitochondrial membrane | 2.3.1.23 | TAZ1 [C5DJ90_LACTC] | -
MLCL (1-18:0, 2-16:1, 4-18:1):PC (1-18:0, 2-16:1) acyltransferase, mitochondrial membrane | monolysocardiolipin (1-18:0, 2-16:1, 4-18:1) + phosphatidylcholine (1-18:0, 2-16:1) => cardiolipin (1-18:0, 2-16:1, 3-16:1, 4-18:1) + 1-acylglycerophosphocholine (18:0) | mitochondrial membrane | 2.3.1.23 | TAZ1 [C5DJ90_LACTC] | -
MLCL (1-18:0, 2-16:1, 4-18:1):PC (1-18:1, 2-16:1) acyltransferase, mitochondrial membrane (reversible) | cardiolipin (1-18:0, 2-16:1, 3-16:1, 4-18:1) + 1-acylglycerophosphocholine (18:1) => monolysocardiolipin (1-18:0, 2-16:1, 4-18:1) + phosphatidylcholine (1-18:1, 2-16:1) | mitochondrial membrane | 2.3.1.23 | TAZ1 [C5DJ90_LACTC] | -
MLCL (1-18:0, 2-16:1, 4-18:1):PC (1-18:1, 2-16:1) acyltransferase, mitochondrial membrane | monolysocardiolipin (1-18:0, 2-16:1, 4-18:1) + phosphatidylcholine (1-18:1, 2-16:1) => cardiolipin (1-18:0, 2-16:1, 3-16:1, 4-18:1) + 1-acylglycerophosphocholine (18:1) | mitochondrial membrane | 2.3.1.23 | TAZ1 [C5DJ90_LACTC] | -
MLCL (1-18:0, 2-16:1, 4-18:1):PC (1-18:1, 2-18:1) acyltransferase, mitochondrial membrane (reversible) | 1-acylglycerophosphocholine (18:1) + cardiolipin (1-18:0, 2-16:1, 3-18:1, 4-18:1) => monolysocardiolipin (1-18:0, 2-16:1, 4-18:1) + phosphatidylcholine (1-18:1, 2-18:1) | mitochondrial membrane | 2.3.1.23 | TAZ1 [C5DJ90_LACTC] | -
MLCL (1-18:0, 2-16:1, 4-18:1):PC (1-16:0, 2-18:1) acyltransferase, mitochondrial membrane | monolysocardiolipin (1-18:0, 2-16:1, 4-18:1) + phosphatidylcholine (1-16:0, 2-18:1) => 1-acylglycerophosphocholine (16:0) + cardiolipin (1-18:0, 2-16:1, 3-18:1, 4-18:1) | mitochondrial membrane | 2.3.1.23 | TAZ1 [C5DJ90_LACTC] | -
MLCL (1-16:1, 2-16:1, 4-18:1):PC (1-16:0, 2-18:1) acyltransferase, mitochondrial membrane (reversible) | 1-acylglycerophosphocholine (16:0) + cardiolipin (1-16:1, 2-16:1, 3-18:1, 4-18:1) => monolysocardiolipin (1-16:1, 2-16:1, 4-18:1) + phosphatidylcholine (1-16:0, 2-18:1) | mitochondrial membrane | 2.3.1.23 | TAZ1 [C5DJ90_LACTC] | -
MLCL (1-16:0, 2-18:1, 4-16:1):PC (1-16:0, 2-18:1) acyltransferase, mitochondrial membrane | monolysocardiolipin (1-16:0, 2-18:1, 4-16:1) + phosphatidylcholine (1-16:0, 2-18:1) => cardiolipin (1-16:0, 2-18:1, 3-18:1, 4-16:1) + 1-acylglycerophosphocholine (16:0) | mitochondrial membrane | 2.3.1.23 | TAZ1 [C5DJ90_LACTC] | -
CL (1-16:0, 2-18:1, 3-18:1, 4-16:1) phospholipase (1-position), mitochondrial membrane | H2O + cardiolipin (1-16:0, 2-18:1, 3-18:1, 4-16:1) => H+ + palmitate + monolysocardiolipin (2-18:1, 3-18:1, 4-16:1) | mitochondrial membrane | 3.5.1.- | CLD1 [C5DIN7_LACTC] | -
MLCL (1-16:0, 2-18:1, 4-16:1):PC (1-16:0, 2-18:1) acyltransferase, mitochondrial membrane (reversible) | cardiolipin (1-16:0, 2-18:1, 3-18:1, 4-16:1) + 1-acylglycerophosphocholine (16:0) => monolysocardiolipin (1-16:0, 2-18:1, 4-16:1) + phosphatidylcholine (1-16:0, 2-18:1) | mitochondrial membrane | 2.3.1.23 | TAZ1 [C5DJ90_LACTC] | -
MLCL (1-16:0, 2-18:1, 4-16:1):PC (1-16:0, 2-16:1) acyltransferase, mitochondrial membrane | monolysocardiolipin (1-16:0, 2-18:1, 4-16:1) + phosphatidylcholine (1-16:0, 2-16:1) => cardiolipin (1-16:0, 2-18:1, 3-16:1, 4-16:1) + 1-acylglycerophosphocholine (16:0) | mitochondrial membrane | 2.3.1.23 | TAZ1 [C5DJ90_LACTC] | -
CL (1-16:0, 2-18:1, 3-16:1, 4-16:1) phospholipase (1-position), mitochondrial membrane | H2O + cardiolipin (1-16:0, 2-18:1, 3-16:1, 4-16:1) => H+ + palmitate + monolysocardiolipin (2-18:1, 3-16:1, 4-16:1) | mitochondrial membrane | 3.5.1.- | CLD1 [C5DIN7_LACTC] | -
MLCL (1-16:0, 2-18:1, 4-16:1):PC (1-16:0, 2-16:1) acyltransferase, mitochondrial membrane (reversible) | cardiolipin (1-16:0, 2-18:1, 3-16:1, 4-16:1) + 1-acylglycerophosphocholine (16:0) => monolysocardiolipin (1-16:0, 2-18:1, 4-16:1) + phosphatidylcholine (1-16:0, 2-16:1) | mitochondrial membrane | 2.3.1.23 | TAZ1 [C5DJ90_LACTC] | -
MLCL (1-16:0, 2-18:1, 4-16:1):PC (1-16:1, 2-16:1) acyltransferase, mitochondrial membrane | monolysocardiolipin (1-16:0, 2-18:1, 4-16:1) + phosphatidylcholine (1-16:1, 2-16:1) => cardiolipin (1-16:0, 2-18:1, 3-16:1, 4-16:1) + 1-acylglycerophosphocholine (16:1) | mitochondrial membrane | 2.3.1.23 | TAZ1 [C5DJ90_LACTC] | -
MLCL (1-16:0, 2-18:1, 4-16:1):PC (1-16:1, 2-16:1) acyltransferase, mitochondrial membrane (reversible) | cardiolipin (1-16:0, 2-18:1, 3-16:1, 4-16:1) + 1-acylglycerophosphocholine (16:1) => monolysocardiolipin (1-16:0, 2-18:1, 4-16:1) + phosphatidylcholine (1-16:1, 2-16:1) | mitochondrial membrane | 2.3.1.23 | TAZ1 [C5DJ90_LACTC] | -
MLCL (1-16:0, 2-18:1, 4-16:1):PC (1-18:0, 2-16:1) acyltransferase, mitochondrial membrane | monolysocardiolipin (1-16:0, 2-18:1, 4-16:1) + phosphatidylcholine (1-18:0, 2-16:1) => cardiolipin (1-16:0, 2-18:1, 3-16:1, 4-16:1) + 1-acylglycerophosphocholine (18:0) | mitochondrial membrane | 2.3.1.23 | TAZ1 [C5DJ90_LACTC] | -
MLCL (1-16:0, 2-18:1, 4-16:1):PC (1-18:0, 2-16:1) acyltransferase, mitochondrial membrane (reversible) | cardiolipin (1-16:0, 2-18:1, 3-16:1, 4-16:1) + 1-acylglycerophosphocholine (18:0) => monolysocardiolipin (1-16:0, 2-18:1, 4-16:1) + phosphatidylcholine (1-18:0, 2-16:1) | mitochondrial membrane | 2.3.1.23 | TAZ1 [C5DJ90_LACTC] | -
MLCL (1-16:0, 2-18:1, 4-16:1):PC (1-18:1, 2-16:1) acyltransferase, mitochondrial membrane | monolysocardiolipin (1-16:0, 2-18:1, 4-16:1) + phosphatidylcholine (1-18:1, 2-16:1) => cardiolipin (1-16:0, 2-18:1, 3-16:1, 4-16:1) + 1-acylglycerophosphocholine (18:1) | mitochondrial membrane | 2.3.1.23 | TAZ1 [C5DJ90_LACTC] | -
MLCL (1-16:0, 2-18:1, 4-16:1):PC (1-18:1, 2-16:1) acyltransferase, mitochondrial membrane (reversible) | cardiolipin (1-16:0, 2-18:1, 3-16:1, 4-16:1) + 1-acylglycerophosphocholine (18:1) => monolysocardiolipin (1-16:0, 2-18:1, 4-16:1) + phosphatidylcholine (1-18:1, 2-16:1) | mitochondrial membrane | 2.3.1.23 | TAZ1 [C5DJ90_LACTC] | -
MLCL (1-16:0, 2-18:1, 4-16:1):PC (1-16:1, 2-18:1) acyltransferase, mitochondrial membrane | monolysocardiolipin (1-16:0, 2-18:1, 4-16:1) + phosphatidylcholine (1-16:1, 2-18:1) => cardiolipin (1-16:0, 2-18:1, 3-18:1, 4-16:1) + 1-acylglycerophosphocholine (16:1) | mitochondrial membrane | 2.3.1.23 | TAZ1 [C5DJ90_LACTC] | -
MLCL (1-16:0, 2-18:1, 4-16:1):PC (1-16:1, 2-18:1) acyltransferase, mitochondrial membrane (reversible) | cardiolipin (1-16:0, 2-18:1, 3-18:1, 4-16:1) + 1-acylglycerophosphocholine (16:1) => monolysocardiolipin (1-16:0, 2-18:1, 4-16:1) + phosphatidylcholine (1-16:1, 2-18:1) | mitochondrial membrane | 2.3.1.23 | TAZ1 [C5DJ90_LACTC] | -
MLCL (1-16:0, 2-18:1, 4-16:1):PC (1-18:0, 2-18:1) acyltransferase, mitochondrial membrane | monolysocardiolipin (1-16:0, 2-18:1, 4-16:1) + phosphatidylcholine (1-18:0, 2-18:1) => cardiolipin (1-16:0, 2-18:1, 3-18:1, 4-16:1) + 1-acylglycerophosphocholine (18:0) | mitochondrial membrane | 2.3.1.23 | TAZ1 [C5DJ90_LACTC] | -
MLCL (1-16:0, 2-18:1, 4-16:1):PC (1-18:0, 2-18:1) acyltransferase, mitochondrial membrane (reversible) | cardiolipin (1-16:0, 2-18:1, 3-18:1, 4-16:1) + 1-acylglycerophosphocholine (18:0) => monolysocardiolipin (1-16:0, 2-18:1, 4-16:1) + phosphatidylcholine (1-18:0, 2-18:1) | mitochondrial membrane | 2.3.1.23 | TAZ1 [C5DJ90_LACTC] | -
MLCL (1-16:0, 2-18:1, 4-16:1):PC (1-18:1, 2-18:1) acyltransferase, mitochondrial membrane | monolysocardiolipin (1-16:0, 2-18:1, 4-16:1) + phosphatidylcholine (1-18:1, 2-18:1) => cardiolipin (1-16:0, 2-18:1, 3-18:1, 4-16:1) + 1-acylglycerophosphocholine (18:1) | mitochondrial membrane | 2.3.1.23 | TAZ1 [C5DJ90_LACTC] | -
MLCL (1-16:0, 2-18:1, 4-16:1):PC (1-18:1, 2-18:1) acyltransferase, mitochondrial membrane (reversible) | cardiolipin (1-16:0, 2-18:1, 3-18:1, 4-16:1) + 1-acylglycerophosphocholine (18:1) => monolysocardiolipin (1-16:0, 2-18:1, 4-16:1) + phosphatidylcholine (1-18:1, 2-18:1) | mitochondrial membrane | 2.3.1.23 | TAZ1 [C5DJ90_LACTC] | -
MLCL (1-18:0, 2-16:1, 4-18:1):PC (1-18:1, 2-18:1) acyltransferase, mitochondrial membrane | monolysocardiolipin (1-18:0, 2-16:1, 4-18:1) + phosphatidylcholine (1-18:1, 2-18:1) => 1-acylglycerophosphocholine (18:1) + cardiolipin (1-18:0, 2-16:1, 3-18:1, 4-18:1) | mitochondrial membrane | 2.3.1.23 | TAZ1 [C5DJ90_LACTC] | -
MLCL (1-18:1, 2-16:1, 4-18:1):PC (1-18:1, 2-18:1) acyltransferase, mitochondrial membrane (reversible) | 1-acylglycerophosphocholine (18:1) + cardiolipin (1-18:1, 2-16:1, 3-18:1, 4-18:1) => monolysocardiolipin (1-18:1, 2-16:1, 4-18:1) + phosphatidylcholine (1-18:1, 2-18:1) | mitochondrial membrane | 2.3.1.23 | TAZ1 [C5DJ90_LACTC] | -
MLCL (1-18:1, 2-16:1, 4-18:1):PC (1-18:0, 2-18:1) acyltransferase, mitochondrial membrane | monolysocardiolipin (1-18:1, 2-16:1, 4-18:1) + phosphatidylcholine (1-18:0, 2-18:1) => 1-acylglycerophosphocholine (18:0) + cardiolipin (1-18:1, 2-16:1, 3-18:1, 4-18:1) | mitochondrial membrane | 2.3.1.23 | TAZ1 [C5DJ90_LACTC] | -
MLCL (1-16:0, 2-16:1, 4-18:1):PC (1-18:0, 2-18:1) acyltransferase, mitochondrial membrane (reversible) | 1-acylglycerophosphocholine (18:0) + cardiolipin (1-16:0, 2-16:1, 3-18:1, 4-18:1) => monolysocardiolipin (1-16:0, 2-16:1, 4-18:1) + phosphatidylcholine (1-18:0, 2-18:1) | mitochondrial membrane | 2.3.1.23 | TAZ1 [C5DJ90_LACTC] | -
MLCL (1-18:0, 2-16:1, 4-18:1):PC (1-18:0, 2-18:1) acyltransferase, mitochondrial membrane | monolysocardiolipin (1-18:0, 2-16:1, 4-18:1) + phosphatidylcholine (1-18:0, 2-18:1) => 1-acylglycerophosphocholine (18:0) + cardiolipin (1-18:0, 2-16:1, 3-18:1, 4-18:1) | mitochondrial membrane | 2.3.1.23 | TAZ1 [C5DJ90_LACTC] | -
MLCL (1-16:1, 2-16:1, 4-18:1):PC (1-18:0, 2-18:1) acyltransferase, mitochondrial membrane (reversible) | 1-acylglycerophosphocholine (18:0) + cardiolipin (1-16:1, 2-16:1, 3-18:1, 4-18:1) => monolysocardiolipin (1-16:1, 2-16:1, 4-18:1) + phosphatidylcholine (1-18:0, 2-18:1) | mitochondrial membrane | 2.3.1.23 | TAZ1 [C5DJ90_LACTC] | -
MLCL (1-16:0, 2-18:1, 4-18:1):PC (1-18:0, 2-18:1) acyltransferase, mitochondrial membrane | monolysocardiolipin (1-16:0, 2-18:1, 4-18:1) + phosphatidylcholine (1-18:0, 2-18:1) => 1-acylglycerophosphocholine (18:0) + cardiolipin (1-16:0, 2-18:1, 3-18:1, 4-18:1) | mitochondrial membrane | 2.3.1.23 | TAZ1 [C5DJ90_LACTC] | -
MLCL (1-18:0, 2-16:1, 4-18:1):PC (1-18:0, 2-18:1) acyltransferase, mitochondrial membrane (reversible) | 1-acylglycerophosphocholine (18:0) + cardiolipin (1-18:0, 2-16:1, 3-18:1, 4-18:1) => monolysocardiolipin (1-18:0, 2-16:1, 4-18:1) + phosphatidylcholine (1-18:0, 2-18:1) | mitochondrial membrane | 2.3.1.23 | TAZ1 [C5DJ90_LACTC] | -
MLCL (1-16:1, 2-18:1, 4-18:1):PC (1-18:0, 2-18:1) acyltransferase, mitochondrial membrane | monolysocardiolipin (1-16:1, 2-18:1, 4-18:1) + phosphatidylcholine (1-18:0, 2-18:1) => 1-acylglycerophosphocholine (18:0) + cardiolipin (1-16:1, 2-18:1, 3-18:1, 4-18:1) | mitochondrial membrane | 2.3.1.23 | TAZ1 [C5DJ90_LACTC] | -
MLCL (1-18:1, 2-16:1, 4-18:1):PC (1-18:0, 2-18:1) acyltransferase, mitochondrial membrane (reversible) | 1-acylglycerophosphocholine (18:0) + cardiolipin (1-18:1, 2-16:1, 3-18:1, 4-18:1) => monolysocardiolipin (1-18:1, 2-16:1, 4-18:1) + phosphatidylcholine (1-18:0, 2-18:1) | mitochondrial membrane | 2.3.1.23 | TAZ1 [C5DJ90_LACTC] | -

Subsystem: Glycerophospholipid metabolism